A KEGG organism pathway
Organism: Zobellia laminariae (Prokaryotes > Bacteria > Bacteroidota > Zobellia)
The steps and any description are KEGG's general ones. This genome's genes are matched to them by orthology.
Only part of this genome's gene assignments is listed here.

Reactions:
- 1-Acyl-sn-glycerol 3-phosphate => Phosphatidate. Phosphatidate + CoA <=> 1-Acyl-sn-glycerol 3-phosphate + Acyl-CoA (R02241, EC 2.3.1.51). Catalysed by 1-acyl-sn-glycerol-3-phosphate acyltransferase: Q5W13_08885, Q5W13_09300.
- 1,2-Diacyl-sn-glycerol => Phosphatidate. ATP + 1,2-Diacyl-sn-glycerol <=> ADP + Phosphatidate (R02240, EC 2.7.1.107). Catalysed by diacylglycerol kinase (ATP): Q5W13_22220.
- Digalactosyl-diacylglycerol => 1,2-Diacyl-3-beta-D-galactosyl-sn-glycerol. Digalactosyl-diacylglycerol + H2O <=> 1,2-Diacyl-3-beta-D-galactosyl-sn-glycerol + D-Galactose (R04470, EC 3.2.1.22). Catalysed by alpha-galactosidase: Q5W13_06710.
- D-Glycerate => 2-Phospho-D-glycerate. D-Glycerate + ATP <=> 2-Phospho-D-glycerate + ADP (R08572, EC 2.7.1.165). Catalysed by glycerate 2-kinase: Q5W13_11195.

This pathway is Glycerolipid metabolism - Zobellia laminariae.
KEGG pathway zla00561
Class: Metabolism > Lipid metabolism
